Growth and developmental processes

Organism: Phyllostachys edulis
Source: Plant Reactome R-PED-9030769; GO: developmental process (GO:0032502)

Inferred computationally, by protein orthology, from the curated rice pathway; names of forms and residue numbers follow that pathway's proteins.

Sub-pathways:
- Reproductive structure development
- Vegetative structure development

Participating genes (sub-pathways included) (341): PH01000002G0230, PH01000002G1660, PH01000002G3110, PH01000003G3650, PH01000004G3230, PH01000005G1660, PH01000005G2200, PH01000006G0210, PH01000007G2860, PH01000008G2370, PH01000009G0060, PH01000011G0660, PH01000013G2230, PH01000013G2240, PH01000014G0610, PH01000014G1060, PH01000016G0700, PH01000018G0940, PH01000019G0310, PH01000022G1180, PH01000022G1910, PH01000025G1600, PH01000026G0340, PH01000029G1950, PH01000033G1790, PH01000033G2090, PH01000035G0470, PH01000038G1830, PH01000039G0180, PH01000040G2100, PH01000042G1430, PH01000044G0540, PH01000045G0080, PH01000045G1330, PH01000046G0220, PH01000048G0270, PH01000050G0170, PH01000050G0440, PH01000051G0950, PH01000054G2420, PH01000057G0560, PH01000057G1420, PH01000059G0730, PH01000059G1270, PH01000059G2060, PH01000062G1480, PH01000065G0400, PH01000065G1160, PH01000065G2010, PH01000068G1560, PH01000080G0540, PH01000083G0540, PH01000083G1270, PH01000083G1570, PH01000086G0840, PH01000087G1340, PH01000087G1730, PH01000090G0510, PH01000093G0670, PH01000095G0580, PH01000101G1810, PH01000103G1200, PH01000105G0060, PH01000110G0500, PH01000114G0050, PH01000115G1470, PH01000116G0910, PH01000117G1210, PH01000133G1570, PH01000135G1340, PH01000147G0600, PH01000150G0460, PH01000152G0440, PH01000158G0940, PH01000173G0090, PH01000176G0540, PH01000176G0920, PH01000183G0570, PH01000194G0810, PH01000195G0610, PH01000197G1460, PH01000200G0080, PH01000203G0800, PH01000211G1040, PH01000212G0710, PH01000214G1340, PH01000216G0990, PH01000222G0180, PH01000222G1190, PH01000227G0020, PH01000235G0600, PH01000237G0420, PH01000241G0070, PH01000243G0230, PH01000244G0440, PH01000245G0260, PH01000253G0990, PH01000258G0710, PH01000259G1120, PH01000259G1320, PH01000263G0900, PH01000269G0880, PH01000271G0300, PH01000277G0820, PH01000285G0540, PH01000286G0010, PH01000305G0690, PH01000306G0610, PH01000307G0580, PH01000308G0750, PH01000312G0980, PH01000312G0990, PH01000323G0290, PH01000339G0320, PH01000353G0020, PH01000356G1070, PH01000368G1010, PH01000373G0290, PH01000378G0150, PH01000384G0170, PH01000387G0730, PH01000413G0700, PH01000418G0090, PH01000429G1070, PH01000435G0330, PH01000439G0530, PH01000459G0310, PH01000464G0470, PH01000464G0680, PH01000471G0210, PH01000481G0620, PH01000483G0220, PH01000484G0740, PH01000489G0160, PH01000493G0660, PH01000497G0760, PH01000498G0530, PH01000502G0520, PH01000503G0730, PH01000511G0500, PH01000514G0520, PH01000518G0720, PH01000519G0840, PH01000536G0170, PH01000546G0810, PH01000548G0300, PH01000554G0550, PH01000556G0470, PH01000559G0460, PH01000563G0930, PH01000594G0440, PH01000606G0250, PH01000607G0130, PH01000623G0280, PH01000623G0440, PH01000627G0150, PH01000630G0440, PH01000632G0580, PH01000633G0720, PH01000648G0230, PH01000652G0570, PH01000652G0600, PH01000655G0730, PH01000667G0020, PH01000676G0500, PH01000701G0650, PH01000708G0250, PH01000717G0260, PH01000724G0300, PH01000739G0600, PH01000750G0820, PH01000759G0450, PH01000765G0010, PH01000770G0270, PH01000770G0720, PH01000780G0510, PH01000780G0630, PH01000793G0190, PH01000802G0350, PH01000804G0500, PH01000814G0170, PH01000814G0570, PH01000816G0510, PH01000853G0020, PH01000857G0370, PH01000881G0100, PH01000886G0030, PH01000899G0100, PH01000903G0520, PH01000933G0470, PH01000941G0090, PH01000943G0520, PH01000944G0600, PH01000960G0260, PH01000966G0030, PH01000973G0400, PH01000983G0230, PH01001003G0150, PH01001010G0020, PH01001026G0300, PH01001028G0270, PH01001033G0070, PH01001034G0440, PH01001038G0080, PH01001048G0540, PH01001058G0440, PH01001059G0450, PH01001077G0300, PH01001088G0220, PH01001096G0260, PH01001120G0600, PH01001141G0110, PH01001180G0340, PH01001188G0490, PH01001210G0540, PH01001222G0340, PH01001238G0220, PH01001244G0260, PH01001275G0420, PH01001278G0330, PH01001285G0370, PH01001285G0430, PH01001291G0040, PH01001292G0230, PH01001292G0240, PH01001297G0380, PH01001303G0110, PH01001310G0310, PH01001328G0500, PH01001361G0040, PH01001365G0510, PH01001371G0200, PH01001371G0320, PH01001389G0560, PH01001420G0080, PH01001432G0330, PH01001453G0310, PH01001462G0020, PH01001555G0390, PH01001561G0010, PH01001562G0090, PH01001567G0470, PH01001575G0220, PH01001580G0170, PH01001587G0080, PH01001592G0190, PH01001605G0350, PH01001631G0340, PH01001655G0060, PH01001669G0110, PH01001671G0190, PH01001681G0160, PH01001690G0310, PH01001722G0270, PH01001742G0350, PH01001762G0240, PH01001769G0240, PH01001792G0060, PH01001832G0330, PH01001834G0210, PH01001838G0200, PH01001899G0250, PH01001914G0350, PH01001936G0170, PH01001952G0230, PH01001968G0060, PH01001981G0270, PH01001981G0280, PH01001987G0080, PH01002096G0070, PH01002127G0260, PH01002142G0290, PH01002152G0090, PH01002152G0120, PH01002160G0180, PH01002187G0150, PH01002204G0220, PH01002269G0120, PH01002288G0050, PH01002437G0330, PH01002470G0090, PH01002498G0280, PH01002585G0310, PH01002600G0170, PH01002618G0290, PH01002641G0320, PH01002662G0130, PH01002699G0130, PH01002703G0240, PH01002719G0020, PH01002727G0080, PH01002743G0050, PH01002755G0230, PH01002806G0200, PH01002857G0060, PH01002889G0070, PH01002971G0120, PH01002980G0030, PH01003053G0120, PH01003058G0110, PH01003096G0200, PH01003159G0070, PH01003178G0150, PH01003178G0220, PH01003226G0090, PH01003272G0030, PH01003291G0100, PH01003333G0020, PH01003432G0030, PH01003555G0050, PH01003592G0180, PH01003631G0130, PH01003638G0120, PH01003660G0030, PH01003717G0190, PH01003793G0200, PH01003903G0070, PH01003949G0090, PH01003966G0150, PH01004448G0020, PH01004676G0030, PH01004879G0040, PH01004969G0010, PH01005072G0040, PH01005193G0070, PH01005322G0010, PH01005386G0020, PH01005434G0050, PH01005548G0080, PH01005551G0030, PH01005639G0010, PH01005670G0050, PH01005757G0030, PH01005771G0070, PH01006123G0050, PH01006426G0020, PH01007612G0010, PH01008051G0020, PH01014988G0010, PH01021006G0010, PH01087379G0010